Erythritol degradation in Peteryoungia ipomoeae

Class: Carbohydrate metabolism. Proteins placed by automatic annotation (unreviewed entries).

Member: L-erythrulose-1-phosphate isomerase (EC 5.3.1.33). Genes: FAA97_18050 (A0A4S8NSW3), tpiA (FAA97_03335, A0A4S8P529)
  L-erythrulose 1-phosphate = D-erythrulose 4-phosphate [RHEA:49588]
